EMBL GEMs Lactobacillus alimentarius DSM 20249: Inorganic Ion Transport and Metabolism
Organism: Lactobacillus alimentarius DSM 20249
30 reactions and 14 genes.
The model file names no subsystems; reactions are grouped by the subsystem or pathway that their identifiers have in BiGG, VMH, KEGG or MetaCyc, so a group may be only a fragment of its pathway.

1. Chloride transport out via proton antiport (2:1) (periplasm) (CLt3_2pp)
   H+ [cytosol] + 2 Chloride [periplasm] => 2 Chloride [cytosol] + H+ [periplasm]
   Genes: WP_057736931.1

2. Cuprous Oxidase (Cu+1) (CU1Opp), EC 1.16.3
   4 Cu+ + 4 H+ + O2 => 4 Cu2+ + 2 H2O  (periplasm)
   Genes: WP_057738585.1

3. Copper transport in via permease (no H+) (CU2tpp)
   Cu2+ [periplasm] => Cu2+ [cytosol]

4. Copper (Cu+2) ABC transporter (periplasm) (CU2abcpp), EC 3.6.3.4
   ATP [cytosol] + Cu2+ [cytosol] + H2O [cytosol] => ADP [cytosol] + H+ [cytosol] + Phosphate [cytosol] + Cu2+ [periplasm]
   Genes: WP_057737275.1

5. Iron (II) transport via ABC system (periplasm) (FE2abcpp)
   ATP [cytosol] + H2O [cytosol] + Fe2+ [periplasm] => ADP [cytosol] + Fe2+ [cytosol] + H+ [cytosol] + Phosphate [cytosol]
   Genes: WP_057737428.1 or WP_057737486.1

6. Fe-enterobactin transport via ABC system (periplasm) (FEENTERabcpp), EC 3.6.3.34
   ATP [cytosol] + H2O [cytosol] + Fe-enterobactin [periplasm] => ADP [cytosol] + Fe-enterobactin [cytosol] + H+ [cytosol] + Phosphate [cytosol]

7. Fe-enterobactin reduction (Fe(III)-unloading) (FEENTERR1)
   Flavin adenine dinucleotide reduced + 2 Fe-enterobactin => 2 Enterochelin + Flavin adenine dinucleotide oxidized + 2 Fe2+ + 2 H+  (cytosol)

8. Enterochelin transport (secretion periplasm) (FEENTERtex)
   Enterochelin [periplasm] + H+ [periplasm] => H+ [cytosol] + Enterochelin [extracellular space]

9. Ferroxidase (FEROpp), EC 1.16.3.1
   4 Fe2+ + 4 H+ + O2 => 4 Fe3+ + 2 H2O  (periplasm)
   Genes: WP_057738585.1

10. Potassium transport in via proton symport (periplasm) (Kt2pp)
   H+ [periplasm] + Potassium [periplasm] => H+ [cytosol] + Potassium [cytosol]
   Genes: WP_057738913.1 or WP_057739110.1

11. Magnesium (Mg+2) ABC transporter (ubtake, periplasm) (MG2uabcpp), EC 3.6.3.2
   ATP [cytosol] + H2O [cytosol] + Magnesium [periplasm] => ADP [cytosol] + H+ [cytosol] + Magnesium [cytosol] + Phosphate [cytosol]
   Genes: WP_057739394.1 or WP_057740353.1

12. Manganese (Mn+2) transport out via proton antiport (periplasm) (MN2t3pp)
   Mn2+ [cytosol] + H+ [periplasm] => H+ [cytosol] + Mn2+ [periplasm]
   Genes: WP_057739114.1

13. Sodium proton antiporter (H:NA is 1.5) (periplasm) (NAt3_1p5pp)
   2 Sodium [cytosol] + 3 H+ [periplasm] => 3 H+ [cytosol] + 2 Sodium [periplasm]

14. Ammonia reversible transport (periplasm) (NH4tpp)
   Ammonium [periplasm] <=> Ammonium [cytosol]
   Genes: WP_057738911.1 (can also be spontaneous)

15. O2 transport via diffusion (periplasm) (O2tpp)
   O2 [periplasm] <=> O2 [cytosol]
   Genes: none (spontaneous)

16. Phosphate reversible transport via symport (periplasm) (PIt2rpp)
   H+ [periplasm] + Phosphate [periplasm] <=> H+ [cytosol] + Phosphate [cytosol]
   Genes: WP_057738935.1

17. Salmochelin S4 Fe III transport via ABC system periplasm (SALCHS4FEabcpp)
   ATP [cytosol] + H2O [cytosol] + Salmochelin-S4-Fe-III [periplasm] => ADP [cytosol] + H+ [cytosol] + Phosphate [cytosol] + Salmochelin-S4-Fe-III [cytosol]

18. Salmochelin S4 Fe III reduction Fe III unloading (SALCHS4FER1)
   Flavin adenine dinucleotide reduced + 2 Salmochelin-S4-Fe-III => Flavin adenine dinucleotide oxidized + 2 Fe2+ + 2 H+ + 2 Salmochelin-S4  (cytosol)

19. Salmochelin S4 transport secretion periplasm (SALCHS4tex)
   H+ [periplasm] + Salmochelin-S4 [periplasm] => H+ [cytosol] + Salmochelin-S4 [extracellular space]

20. Cadmium (Cd+2) transport out via proton antiport (periplasm) (CD2t3pp)
   Cadmium [cytosol] + H+ [periplasm] => H+ [cytosol] + Cadmium [periplasm]
   Genes: WP_057739114.1

21. Cadmium (+2) transport in via permease (no H+) (CD2tpp)
   Cadmium [periplasm] => Cadmium [cytosol]

22. Cobalt (Co+2) ABC transporter (periplasm) (COBALT2abcpp)
   ATP [cytosol] + Co2+ [cytosol] + H2O [cytosol] => ADP [cytosol] + H+ [cytosol] + Phosphate [cytosol] + Co2+ [periplasm]
   Genes: WP_057738121.1

23. Cobalt II transport via ABC system periplasm I (Cobalt2abcppI)
   ATP [cytosol] + H2O [cytosol] + Co2+ [periplasm] => ADP [cytosol] + Co2+ [cytosol] + H+ [cytosol] + Phosphate [cytosol]

24. Cobalt (Co+2) transport out via proton antiport (periplasm) (COBALT2t3pp)
   Co2+ [cytosol] + H+ [periplasm] => H+ [cytosol] + Co2+ [periplasm]
   Genes: WP_057739114.1

25. Cobalt transport in via permease (no H+) (COBALT2tpp)
   Co2+ [periplasm] => Co2+ [cytosol]

26. Nickle (Ni+2) transport out via proton antiport (periplasm) (NI2t3pp)
   Nickel [cytosol] + H+ [periplasm] => H+ [cytosol] + Nickel [periplasm]
   Genes: WP_057739114.1

27. Nickel (+2) transport in via permease (no H+) (NI2tpp)
   Nickel [periplasm] => Nickel [cytosol]

28. Zinc (Zn+2) ABC transporter, efflux (periplasm) (ZN2abcpp), EC 3.6.3.5
   ATP [cytosol] + H2O [cytosol] + Zinc [cytosol] => ADP [cytosol] + H+ [cytosol] + Phosphate [cytosol] + Zinc [periplasm]
   Genes: WP_057739001.1

29. Zinc transport in via permease (no H+) (ZN2tpp)
   Zinc [periplasm] => Zinc [cytosol]

30. Zinc (Zn+2) transport out via proton antiport (periplasm) (ZN2t3pp)
   Zinc [cytosol] + H+ [periplasm] => H+ [cytosol] + Zinc [periplasm]
   Genes: WP_057739114.1

Genes: WP_057739114.1, WP_057736931.1, WP_057738121.1, WP_057738585.1, WP_057737275.1, WP_057737428.1, WP_057737486.1, WP_057738913.1, WP_057739110.1, WP_057739394.1, WP_057740353.1, WP_057738911.1, WP_057738935.1, WP_057739001.1